Gluconeogenesis from L-Malic Acid (SMP0399337)

Organism: Helicobacter canadensis MIT 98-5491
Category: Metabolite Pathway / Metabolic
Propagated by homology from SMP0000839

Summary:
Gluconeogenesis from L-malic acid starts from the introduction of L-malic acid into cytoplasm either through a C4 dicarboxylate / orotate:H+ symporter or a dicarboxylate transporter (succinic acid antiporter). L-malic acid is then metabolized through 3 possible ways: NAD driven malate dehydrogenase resulting in oxalacetic acid, NADP driven malate dehydrogenase B resulting pyruvic acid or malate dehydrogenase, NAD-requiring resulting in pyruvic acid. Oxalacetic acid is processed by phosphoenolpyruvate carboxykinase (ATP driven) while pyruvic acid is processed by phosphoenolpyruvate synthetase resulting in phosphoenolpyruvic acid. This compound is dehydrated by enolase resulting in an 2-phosphoglyceric acid which is then isomerized by 2,3-bisphosphoglycerate-independent phosphoglycerate mutase resulting in a 3-phosphoglyceric acid which is phosphorylated by an ATP driven phosphoglycerate kinase resulting in a glyceric acid 1,3-biphosphate. This compound undergoes an NADH driven glyceraldehyde 3-phosphate dehydrogenase reaction resulting in a D-Glyceraldehyde 3-phosphate which is first isomerized into dihydroxyacetone phosphate through an triosephosphate isomerase. D-glyceraldehyde 3-phosphate and Dihydroxyacetone phosphate react through a fructose biphosphate aldolase protein complex resulting in a fructose 1,6-biphosphate. Fructose 1,6-biphosphateis is metabolized by a fructose-1,6-bisphosphatase resulting in a Beta-D-fructofuranose 6-phosphate which is then isomerized into a Beta-D-glucose 6-phosphate through a glucose-6-phosphate isomerase.

Reactions among these elements:
1. Dihydroxyacetone phosphate <=> D-Glyceraldehyde 3-phosphate; catalyst: Triosephosphate isomerase, triosephosphate isomerase
2. D-Glyceraldehyde 3-phosphate + NAD => Glyceric acid 1,3-biphosphate + Phosphate + NADH; catalyst: Glyceraldehyde-3-phosphate dehydrogenase
3. Glyceric acid 1,3-biphosphate + Adenosine diphosphate => Adenosine triphosphate + 3-Phosphoglyceric acid; catalyst: phosphoglycerate kinase
4. Glyceric acid 1,3-biphosphate + NADPH + Hydrogen Ion <= D-Glyceraldehyde 3-phosphate + NADP + Phosphate; catalyst: Glyceraldehyde-3-phosphate dehydrogenase
5. Phosphoenolpyruvic acid => Water + 2-Phosphoglyceric acid; catalyst: enolase
6. 2-Phosphoglyceric acid => 3-Phosphoglyceric acid; catalyst: 2,3-bisphosphoglycerate-independent phosphoglycerate mutase

Compounds and other labels in the diagram:
2-Phosphoglyceric acid; 3-Phosphoglyceric acid; D-Glyceraldehyde 3-phosphate; Dihydroxyacetone phosphate; Fructose 1,6-bisphosphate; Glyceric acid 1,3-biphosphate; L-Malic acid; NAD; NADH; NADP; NADPH; Oxalacetic acid; Phosphoenolpyruvic acid; Protein; Pyruvic acid; Succinic acid; β-D-fructofuranose 6-phosphate; β-D-Glucose 6-phosphate